Pathway: Pyrimidine metabolism - Nasibacterium caprae ZY210820
KEGG pathway ncap00240
Organism: Nasibacterium caprae ZY210820
Derived from the reference map by orthology, which does not show that the pathway is active here.
Only part of this genome's gene assignments is listed here.
Class: Metabolism > Nucleotide metabolism

Reactions:
- N-Carbamoyl-L-aspartate <=> (S)-Dihydroorotate. (S)-Dihydroorotate + H2O <=> N-Carbamoyl-L-aspartate (R01993, EC 3.5.2.3). Catalysed by dihydroorotase: pyrC (LU301_08135).
- Orotate + 5-Phospho-alpha-D-ribose 1-diphosphate <=> Orotidine 5'-phosphate. Orotidine 5'-phosphate + Diphosphate <=> Orotate + 5-Phospho-alpha-D-ribose 1-diphosphate (R01870, EC 2.4.2.10). Catalysed by orotate phosphoribosyltransferase: pyrE (LU301_00715).
- dTMP => dTDP. ATP + dTMP <=> ADP + dTDP (R02094, EC 2.7.4.9). Catalysed by dTMP kinase: tmk (LU301_07735).
- dUMP => dUDP. ATP + dUMP <=> ADP + dUDP (R02098, EC 2.7.4.9). Catalysed by dTMP kinase: tmk.
- dTTP => dTMP. dTTP + H2O <=> dTMP + Diphosphate (R11323, EC 3.6.1.9). Catalysed by nucleoside triphosphate diphosphatase: mazG (LU301_00275).
- UTP => UMP. UTP + H2O <=> UMP + Diphosphate (R00662, EC 3.6.1.9). Catalysed by nucleoside triphosphate diphosphatase: mazG.
- CTP => CMP. CTP + H2O <=> CMP + Diphosphate (R00515, EC 3.6.1.9). Catalysed by nucleoside triphosphate diphosphatase: mazG.
